One subsystem of 767916.3 (emmamglass/ProbioticsAndWomensHealth), a genome-scale metabolic model of Mycobacterium paraense: 19 reactions and 68 genes.
The model file names no subsystems; reactions are grouped by the subsystem or pathway that their identifiers have in BiGG, VMH, KEGG or MetaCyc, so a group may be only a fragment of its pathway.
Identifiers like mia:OCU_11800 are KEGG genes, often of other species, which seem to stand in for this genome's matching genes.

1. 3-ketoacyl-CoA thiolase, EC 2.3.1.16
   3-Oxododecanoyl-CoA + CoA ⇌ Acetyl-CoA + Decanoyl-CoA  (cytosol)
   Genes: mia:OCU_11800 or mav:MAV_2127 or mav:MAV_3681 or mit:OCO_07240 or mmi:MMAR_4740 or mit:OCO_40490

2. Acetyl-Coa C-Acyltransferase, Putative / 3-Ketoacyl-Coa Thiolase, Putative, EC 2.3.1.16, 2.3.1.9
   Acetyl-CoA + Butyryl-CoA ⇌ 3-Oxohexanoyl-CoA + CoA  (cytosol)
   Genes: mia:OCU_11800 or mrh:MycrhN_0943 or mmal:CKJ54_06920 or mav:MAV_2127 or mit:OCO_28360 or mxe:MYXE_12550 or mhad:B586_05755 or thk:CCZ27_15620 or bhz:ACR54_02418 or mfj:MFLOJ_50840 or mia:OCU_09120 or mav:MAV_3681 or asd:AS9A_0436 or mid:MIP_00974 or fre:Franean1_3389 or mshg:MSG_04510 or mfj:MFLOJ_40820 or nno:NONO_c37230 or mmal:CKJ54_12135 or mli:MULP_04608 or mit:OCO_07240 or mmi:MMAR_4740 or mshg:MSG_00442 or mit:OCO_40490 or reh:H16_A2148 or barc:AOA65_0022 or mfj:MFLOJ_50210 or sjp:SJA_C1-02090

3. 3-Hydroxyacyl-Coa Dehydrogenase (C6:0), EC 1.1.1.211, 1.1.1.35
   NADH + H+ + 3-Oxohexanoyl-CoA ⇌ NAD + (S)-Hydroxyhexanoyl-CoA  (cytosol)
   Genes: mye:AB431_24730 or cbw:RR42_s3042

4. Enoyl-Coa Hydratase (C6:0), EC 4.2.1.-, 4.2.1.17, 4.2.1.74
   (S)-Hydroxyhexanoyl-CoA ⇌ H2O + (2E)-Hexenoyl-CoA  (cytosol)
   Genes: mul:MUL_0713 or mid:MIP_05294 or sdf:ACG33_12435 or mfj:MFLOJ_07420 or mpa:MAP_0683 or mpa:MAP_3087c or mnv:MNVI_25100 or stri:C7M71_000520 or sphs:ETR14_09365 or mhad:B586_03625 or mfj:MFLOJ_41210 or mav:MAV_1283 or mye:AB431_24730 or mav:MAV_4951 or mav:MAV_4499 or mmv:MYCMA_0431 or myo:OEM_14500 or mfj:MFLOJ_07070 or mpa:MAP_1486c or mkn:MKAN_08175 or mhas:MHAS_00736 or mav:MAV_3307 or mcht:MCHIJ_42380 or mav:MAV_1028 or mit:OCO_07560 or myv:G155_10005 or mfj:MFLOJ_40860 or mtu:Rv0456c or mfj:MFLOJ_05350 or mkn:MKAN_13990 or mid:MIP_05062 or dex:HWD60_13890 or mfj:MFLOJ_45810 or mmm:W7S_07400 or mfj:MFLOJ_18490 or mli:MULP_04610 or mavi:RC58_16325 or mao:MAP4_4227 or mbk:K60_027710

5. 3-ketoacyl-CoA thiolase, EC 2.3.1.155, 2.3.1.16
   3-Oxopalmitoyl-CoA + CoA ⇌ Acetyl-CoA + Myristoyl-CoA  (cytosol)
   Genes: mia:OCU_11800 or mav:MAV_2127 or mav:MAV_3681 or mit:OCO_07240 or mmi:MMAR_4740 or mit:OCO_40490

6. Acetyl-Coa C-Acyltransferase, Putative / 3-Ketoacyl-Coa Thiolase, Putative, EC 2.3.1.16
   Acetyl-CoA + Hexanoyl-CoA ⇌ 3-Oxooctanoyl-CoA + CoA  (cytosol)
   Genes: mia:OCU_11800 or mav:MAV_2127 or mav:MAV_3681 or mit:OCO_07240 or mmi:MMAR_4740 or mit:OCO_40490

7. 3-Hydroxyacyl-Coa Dehydrogenase (C8:0), EC 1.1.1.211, 1.1.1.35
   NADH + H+ + 3-Oxooctanoyl-CoA ⇌ NAD + (S)-Hydroxyoctanoyl-CoA  (cytosol)
   Genes: mye:AB431_24730 or cbw:RR42_s3042

8. Enoyl-Coa Hydratase (C8:0), EC 4.2.1.17, 4.2.1.74
   (S)-Hydroxyoctanoyl-CoA ⇌ H2O + (2E)-Octenoyl-CoA  (cytosol)
   Genes: mul:MUL_0713 or mid:MIP_05294 or sdf:ACG33_12435 or mfj:MFLOJ_07420 or mpa:MAP_0683 or mpa:MAP_3087c or mnv:MNVI_25100 or stri:C7M71_000520 or sphs:ETR14_09365 or mhad:B586_03625 or mfj:MFLOJ_41210 or mav:MAV_1283 or mye:AB431_24730 or mav:MAV_4951 or mav:MAV_4499 or mmv:MYCMA_0431 or myo:OEM_14500 or mfj:MFLOJ_07070 or mpa:MAP_1486c or mkn:MKAN_08175 or mhas:MHAS_00736 or mav:MAV_3307 or mcht:MCHIJ_42380 or mav:MAV_1028 or mit:OCO_07560 or myv:G155_10005 or mfj:MFLOJ_40860 or mtu:Rv0456c or mfj:MFLOJ_05350 or mkn:MKAN_13990 or mid:MIP_05062 or dex:HWD60_13890 or mfj:MFLOJ_45810 or mmm:W7S_07400 or mfj:MFLOJ_18490 or mli:MULP_04610 or mavi:RC58_16325 or mao:MAP4_4227 or mbk:K60_027710

9. 3-ketoacyl-CoA thiolase, EC 2.3.1.16
   3-Oxotetradecanoyl-CoA + CoA ⇌ Acetyl-CoA + Lauroyl-CoA  (cytosol)
   Genes: mia:OCU_11800 or mav:MAV_2127 or mav:MAV_3681 or mit:OCO_07240 or mmi:MMAR_4740 or mit:OCO_40490

10. 3-ketoacyl-CoA thiolase, EC 2.3.1.16
   3-Oxodecanoyl-CoA + CoA ⇌ Acetyl-CoA + Octanoyl-CoA  (cytosol)
   Genes: mia:OCU_11800 or mav:MAV_2127 or mav:MAV_3681 or mit:OCO_07240 or mmi:MMAR_4740 or mit:OCO_40490

11. 3-Hydroxyacyl-Coa Dehydrogenase (C12:0), EC 1.1.1.211, 1.1.1.35
   NADH + H+ + 3-Oxododecanoyl-CoA ⇌ NAD + (S)-3-Hydroxydodecanoyl-CoA  (cytosol)
   Genes: mye:AB431_24730 or cbw:RR42_s3042

12. Enoyl-Coa Hydratase (C12:0), EC 4.2.1.17, 4.2.1.74
   (S)-3-Hydroxydodecanoyl-CoA ⇌ H2O + (2E)-Dodecenoyl-CoA  (cytosol)
   Genes: mul:MUL_0713 or mid:MIP_05294 or sdf:ACG33_12435 or mfj:MFLOJ_07420 or mpa:MAP_0683 or mpa:MAP_3087c or mnv:MNVI_25100 or stri:C7M71_000520 or sphs:ETR14_09365 or mhad:B586_03625 or mfj:MFLOJ_41210 or mav:MAV_1283 or mye:AB431_24730 or mav:MAV_4951 or mav:MAV_4499 or mmv:MYCMA_0431 or myo:OEM_14500 or mfj:MFLOJ_07070 or mpa:MAP_1486c or mkn:MKAN_08175 or mhas:MHAS_00736 or mav:MAV_3307 or mcht:MCHIJ_42380 or mav:MAV_1028 or mit:OCO_07560 or myv:G155_10005 or mfj:MFLOJ_40860 or mtu:Rv0456c or mfj:MFLOJ_05350 or mkn:MKAN_13990 or mid:MIP_05062 or dex:HWD60_13890 or mfj:MFLOJ_45810 or mmm:W7S_07400 or mfj:MFLOJ_18490 or mli:MULP_04610 or mavi:RC58_16325 or mao:MAP4_4227 or mbk:K60_027710

13. 3-Hydroxyacyl-Coa Dehydrogenase (C14:0), EC 1.1.1.211, 1.1.1.35
   NADH + H+ + 3-Oxotetradecanoyl-CoA ⇌ NAD + (S)-3-Hydroxytetradecanoyl-CoA  (cytosol)
   Genes: mye:AB431_24730 or cbw:RR42_s3042

14. Enoyl-Coa Hydratase (C14:0), EC 4.2.1.17, 4.2.1.74
   (S)-3-Hydroxytetradecanoyl-CoA ⇌ H2O + (2E)-Tetradecenoyl-CoA  (cytosol)
   Genes: mul:MUL_0713 or mid:MIP_05294 or sdf:ACG33_12435 or mfj:MFLOJ_07420 or mpa:MAP_0683 or mpa:MAP_3087c or mnv:MNVI_25100 or stri:C7M71_000520 or sphs:ETR14_09365 or mhad:B586_03625 or mfj:MFLOJ_41210 or mav:MAV_1283 or mye:AB431_24730 or mav:MAV_4951 or mav:MAV_4499 or mmv:MYCMA_0431 or myo:OEM_14500 or mfj:MFLOJ_07070 or mpa:MAP_1486c or mkn:MKAN_08175 or mhas:MHAS_00736 or mav:MAV_3307 or mcht:MCHIJ_42380 or mav:MAV_1028 or mit:OCO_07560 or myv:G155_10005 or mfj:MFLOJ_40860 or mtu:Rv0456c or mfj:MFLOJ_05350 or mkn:MKAN_13990 or mid:MIP_05062 or dex:HWD60_13890 or mfj:MFLOJ_45810 or mmm:W7S_07400 or mfj:MFLOJ_18490 or mli:MULP_04610 or mavi:RC58_16325 or mao:MAP4_4227 or mbk:K60_027710

15. 3-Hydroxyacyl-Coa Dehydrogenase (C16:0), EC 1.1.1.211, 1.1.1.35
   NADH + H+ + 3-Oxopalmitoyl-CoA ⇌ NAD + (S)-3-Hydroxyhexadecanoyl-CoA  (cytosol)
   Genes: mye:AB431_24730 or cbw:RR42_s3042

16. Enoyl-Coa Hydratase (C16:0), EC 4.2.1.17, 4.2.1.74
   (S)-3-Hydroxyhexadecanoyl-CoA ⇌ H2O + (2E)-Hexadecenoyl-CoA  (cytosol)
   Genes: mul:MUL_0713 or mid:MIP_05294 or sdf:ACG33_12435 or mfj:MFLOJ_07420 or mpa:MAP_0683 or mpa:MAP_3087c or mnv:MNVI_25100 or stri:C7M71_000520 or sphs:ETR14_09365 or mhad:B586_03625 or mfj:MFLOJ_41210 or mav:MAV_1283 or mye:AB431_24730 or mav:MAV_4951 or mav:MAV_4499 or mmv:MYCMA_0431 or myo:OEM_14500 or mfj:MFLOJ_07070 or mpa:MAP_1486c or mkn:MKAN_08175 or mhas:MHAS_00736 or mav:MAV_3307 or mcht:MCHIJ_42380 or mav:MAV_1028 or mit:OCO_07560 or myv:G155_10005 or mfj:MFLOJ_40860 or mtu:Rv0456c or mfj:MFLOJ_05350 or mkn:MKAN_13990 or mid:MIP_05062 or dex:HWD60_13890 or mfj:MFLOJ_45810 or mmm:W7S_07400 or mfj:MFLOJ_18490 or mli:MULP_04610 or mavi:RC58_16325 or mao:MAP4_4227 or mbk:K60_027710

17. 3-Hydroxyacyl-Coa Dehydrogenase (C10:0), EC 1.1.1.211, 1.1.1.35
   NADH + H+ + 3-Oxodecanoyl-CoA ⇌ NAD + (S)-Hydroxydecanoyl-CoA  (cytosol)
   Genes: cbw:RR42_s3042

18. Enoyl-Coa Hydratase (C10:0), EC 4.2.1.17, 4.2.1.74
   (S)-Hydroxydecanoyl-CoA ⇌ H2O + (2E)-Decenoyl-CoA  (cytosol)
   Genes: mul:MUL_0713 or mid:MIP_05294 or sdf:ACG33_12435 or mfj:MFLOJ_07420 or mpa:MAP_0683 or mpa:MAP_3087c or mnv:MNVI_25100 or stri:C7M71_000520 or sphs:ETR14_09365 or mhad:B586_03625 or mfj:MFLOJ_41210 or mav:MAV_1283 or mye:AB431_24730 or mav:MAV_4951 or mav:MAV_4499 or mmv:MYCMA_0431 or myo:OEM_14500 or mfj:MFLOJ_07070 or mpa:MAP_1486c or mkn:MKAN_08175 or mhas:MHAS_00736 or mav:MAV_3307 or mcht:MCHIJ_42380 or mav:MAV_1028 or mit:OCO_07560 or myv:G155_10005 or mfj:MFLOJ_40860 or mtu:Rv0456c or mfj:MFLOJ_05350 or mkn:MKAN_13990 or mid:MIP_05062 or dex:HWD60_13890 or mfj:MFLOJ_45810 or mmm:W7S_07400 or mfj:MFLOJ_18490 or mli:MULP_04610 or mavi:RC58_16325 or mao:MAP4_4227 or mbk:K60_027710

19. (3S)-3-Hydroxyacyl-CoA hydro-lyase, EC 4.2.1.-, 4.2.1.134, 4.2.1.17
   (S)-3-Hydroxyacyl-CoA ⇌ H2O + trans-2-Enoyl-CoA  (cytosol)
   Genes: dex:HWD60_13890

Genes: mia:OCU_11800, mav:MAV_2127, mav:MAV_3681, mit:OCO_07240, mmi:MMAR_4740, mit:OCO_40490, mrh:MycrhN_0943, mmal:CKJ54_06920, mit:OCO_28360, mxe:MYXE_12550, mhad:B586_05755, thk:CCZ27_15620, bhz:ACR54_02418, mfj:MFLOJ_50840, mia:OCU_09120, asd:AS9A_0436, mid:MIP_00974, fre:Franean1_3389, mshg:MSG_04510, mfj:MFLOJ_40820, nno:NONO_c37230, mmal:CKJ54_12135, mli:MULP_04608, mshg:MSG_00442, reh:H16_A2148, barc:AOA65_0022, mfj:MFLOJ_50210, sjp:SJA_C1-02090, mul:MUL_0713, mid:MIP_05294, sdf:ACG33_12435, mfj:MFLOJ_07420, mpa:MAP_0683, mpa:MAP_3087c, mnv:MNVI_25100, stri:C7M71_000520, sphs:ETR14_09365, mhad:B586_03625, mfj:MFLOJ_41210, mav:MAV_1283, mye:AB431_24730, mav:MAV_4951, mav:MAV_4499, mmv:MYCMA_0431, myo:OEM_14500, mfj:MFLOJ_07070, mpa:MAP_1486c, mkn:MKAN_08175, mhas:MHAS_00736, mav:MAV_3307, mcht:MCHIJ_42380, mav:MAV_1028, mit:OCO_07560, myv:G155_10005, mfj:MFLOJ_40860, mtu:Rv0456c, mfj:MFLOJ_05350, mkn:MKAN_13990, mid:MIP_05062, dex:HWD60_13890, mfj:MFLOJ_45810, mmm:W7S_07400, mfj:MFLOJ_18490, mli:MULP_04610, mavi:RC58_16325, mao:MAP4_4227, mbk:K60_027710, cbw:RR42_s3042

Subsystem: Fatty acid elongation